A KEGG organism pathway
Organism: Mesorhizobium japonicum MAFF 303099 (Prokaryotes > Bacteria > Alphaproteobacteria > Mesorhizobium)
Genes are placed on KEGG's reference pathway by orthology. The organism may not use every step.

[Reaction sequence 1]
(1) D-Glucose 1-phosphate => dTDP-glucose. dTTP + D-Glucose 1-phosphate <=> Diphosphate + dTDP-glucose (R02328, EC 2.7.7.24). Catalysed by glucose-1-phosphate thymidylyltransferase: mlr7550.
(2) dTDP-glucose => dTDP-4-oxo-6-deoxy-D-glucose. dTDP-glucose <=> dTDP-4-oxo-6-deoxy-D-glucose + H2O (R06513, EC 4.2.1.46). Catalysed by dTDP-glucose 4,6-dehydratase: mlr7552.
(3) dTDP-4-oxo-6-deoxy-D-glucose <=> dTDP-4-dehydro-beta-L-rhamnose (R06514, EC 5.1.3.13). Catalysed by dTDP-4-dehydrorhamnose 3,5-epimerase: mll5319, mlr7551.
(4) dTDP-4-dehydro-beta-L-rhamnose => dTDP-L-rhamnose. dTDP-L-rhamnose + NADP+ <=> dTDP-4-dehydro-beta-L-rhamnose + NADPH + H+ (R02777, EC 1.1.1.133). Catalysed by dTDP-4-dehydrorhamnose reductase: mlr7553.

[Further reactions]
- D-Glucose 1-phosphate <=> D-Glucose 6-phosphate (R08639, EC 5.4.2.2). Catalysed by phosphoglucomutase: mlr7590.
- 1D-myo-Inositol 3-phosphate => myo-Inositol. 1D-myo-Inositol 3-phosphate + H2O <=> myo-Inositol + Orthophosphate (R01187, EC 3.1.3.25). Catalysed by myo-inositol-1(or 4)-monophosphatase: extragenic suppressor protein (mlr3921), mlr4874, mlr8265.
- myo-Inositol => 2,4,6/3,5-Pentahydroxycyclohexanone. myo-Inositol + NAD+ <=> 2,4,6/3,5-Pentahydroxycyclohexanone + NADH + H+ (R01183, EC 1.1.1.18). Catalysed by myo-inositol 2-dehydrogenase / D-chiro-inositol 1-dehydrogenase: mll1000, myo-inositol dehydrogenase (mll4991).
- D-Glucose => D-Glucose 6-phosphate. ATP + D-Glucose <=> ADP + D-Glucose 6-phosphate (R00299, EC 2.7.1.2). Catalysed by glucokinase: mlr4640; glucokinase: mlr7234.

This pathway is Streptomycin biosynthesis - Mesorhizobium japonicum MAFF 303099.
KEGG pathway mlo00521
Class: Metabolism > Biosynthesis of other secondary metabolites

[Modules complete in this genome]
- dTDP-L-Rha biosynthesis, Glc-1P => dTDP-L-Rha (M00793)
